L-lysine degradation via saccharopine pathway in Ramlibacter henchirensis

Class: Amino-acid degradation. Proteins placed by automatic annotation (unreviewed entries).

Sub-pathway: glutaryl-CoA from L-lysine
Step 6 of 6: dihydrolipoyllysine-residue succinyltransferase (EC 2.3.1.61). Genes: odhB (EZ313_19955, A0A4Z0BQK7)
  N(6)-[(R)-dihydrolipoyl]-L-lysyl-[protein] + succinyl-CoA = N(6)-[(R)-S(8)-succinyldihydrolipoyl]-L-lysyl-[protein] + CoA [RHEA:15213]
